Glycerophospholipid metabolism in Pseudomonas caeni DSM 24390
Subsystem of EMBL GEMs Pseudomonas caeni DSM 24390, a genome-scale metabolic model of Pseudomonas caeni DSM 24390. It holds 109 reactions and 16 genes.
The model file names no subsystems; reactions are grouped by the subsystem or pathway that their identifiers have in BiGG, VMH, KEGG or MetaCyc, so a group may be only a fragment of its pathway.

- 2-Acyl-sn-glycero-3-phosphoethanolamine (n-C14:0) + ATP + Tetradecanoate (n-C14:0) -> AMP + Phosphatidylethanolamine (ditetradecanoyl, n-C14:0) + Diphosphate in the cytosol. 2-acyl-glycerophospho-ethanolamine acyltransferase (n-C14:0), encoded by WP_022967395.1.
- 2-Acyl-sn-glycero-3-phosphoethanolamine (n-C14:1) + ATP + Tetradecenoate (n-C14:1) -> AMP + Phosphatidylethanolamine (ditetradec-7-enoyl, n-C14:1) + Diphosphate in the cytosol. 2-acyl-glycerophospho-ethanolamine acyltransferase (n-C14:1), encoded by WP_022967395.1.
- 2-Acyl-sn-glycero-3-phosphoglycerol (n-C14:0) + ATP + Tetradecanoate (n-C14:0) -> AMP + Phosphatidylglycerol (ditetradecanoyl, n-C14:0) + Diphosphate in the cytosol. 2-acyl-glycerophospho-glycerol acyltransferase (n-C14:0), encoded by WP_022967395.1.
- 2-Acyl-sn-glycero-3-phosphoglycerol (n-C14:1) + ATP + Tetradecenoate (n-C14:1) -> AMP + Phosphatidylglycerol (ditetradec-7-enoyl, n-C14:1) + Diphosphate in the cytosol. 2-acyl-glycerophospho-glycerol acyltransferase (n-C14:1), encoded by WP_022967395.1.
- Dodecanoyl-ACP (n-C12:0ACP) + H+ + Phosphate -> Acyl carrier protein + Dodecanoly-phosphate (n-C12:0) in the cytosol. Acyl-(acyl carrier protein):phosphate acyltransferase (C12:0), encoded by WP_022966317.1 and WP_084702598.1.
- Dodecanoly-phosphate (n-C12:0) + Glycerol 3-phosphate -> 1-dodecanoyl-sn-glycerol 3-phosphate + H+ + Phosphate in the cytosol. Acyl-phosphate:glycerol-3-phosphate acyltransferase (C12:0), encoded by WP_022966020.1.
- 1-dodecanoyl-sn-glycerol 3-phosphate + Dodecanoyl-ACP (n-C12:0ACP) -> Acyl carrier protein + 1,2-didodecanoyl-sn-glycerol 3-phosphate in the cytosol. 1-tetradecanoyl-sn-glycerol 3-phosphate O-acyltransferase (n-C12:0) (EC 2.3.1.51), encoded by WP_022966135.1.
- CTP + H+ + 1,2-didodecanoyl-sn-glycerol 3-phosphate -> CDP-1,2-didodecanoylglycerol + Diphosphate in the cytosol. CDP-diacylglycerol synthetase (n-C12:0) (EC 2.7.7.41), encoded by WP_022967106.1.
- CDP-1,2-didodecanoylglycerol + Glycerol 3-phosphate -> CMP + H+ + Phosphatidylglycerophosphate (didodecanoyl, n-C12:0) in the cytosol. Phosphatidylglycerol synthase (n-C12:0) (EC 2.7.8.5), encoded by WP_022965070.1.
- H2O + Phosphatidylglycerophosphate (didodecanoyl, n-C12:0) -> Phosphatidylglycerol (didodecanoyl, n-C12:0) + Phosphate in the cytosol. Phosphatidylglycerol phosphate phosphatase (n-C14:0) (EC 3.1.3.27), encoded by WP_022964986.1.
- CDP-1,2-didodecanoylglycerol + L-Serine -> CMP + H+ + Phosphatidylserine (didodecanoyl, n-C12:0) in the cytosol. Phosphatidylserine syntase (n-C12:0) (EC 2.7.8.8), encoded by WP_022965929.1.
- H+ + Phosphatidylserine (didodecanoyl, n-C12:0) -> CO2 + Phosphatidylethanolamine (didodecanoyl, n-C12:0) in the cytosol. Phosphatidylserine decarboxylase (n-C12:0) (EC 4.1.1.65), encoded by WP_022965173.1.
- H2O + 1,2-didodecanoyl-sn-glycerol 3-phosphate -> 1,2-Diacyl-sn-glycerol (didodecanoyl, n-C12:0) + Phosphate in the cytosol. Phosphatidate phosphatase (n-C12:0), no gene assigned.
- 1,2-Diacyl-sn-glycerol (didodecanoyl, n-C12:0) + ATP -> ADP + H+ + 1,2-didodecanoyl-sn-glycerol 3-phosphate in the cytosol. Diacylglycerol kinase (n-C12:0), encoded by WP_022967602.1.
- H+ + Myristoyl-ACP (n-C14:0ACP) + Phosphate -> Acyl carrier protein + Tetradecanoyl-phosphate (n-C14:0) in the cytosol. Acyl-(acyl carrier protein):phosphate acyltransferase (C14:0), encoded by WP_022966317.1 and WP_084702598.1.
- Glycerol 3-phosphate + Tetradecanoyl-phosphate (n-C14:0) -> 1-tetradecanoyl-sn-glycerol 3-phosphate + H+ + Phosphate in the cytosol. Acyl-phosphate:glycerol-3-phosphate acyltransferase (C14:0), encoded by WP_022966020.1.
- 1-tetradecanoyl-sn-glycerol 3-phosphate + Myristoyl-ACP (n-C14:0ACP) -> Acyl carrier protein + 1,2-ditetradecanoyl-sn-glycerol 3-phosphate in the cytosol. 1-tetradecanoyl-sn-glycerol 3-phosphate O-acyltransferase (n-C14:0) (EC 2.3.1.51), encoded by WP_022966135.1.
- H2O + 1,2-ditetradecanoyl-sn-glycerol 3-phosphate -> 1,2-Diacyl-sn-glycerol (ditetradecanoyl, n-C14:0) + Phosphate in the cytosol. Phosphatidate phosphatase (n-C14:0), no gene assigned.
- 1,2-Diacyl-sn-glycerol (ditetradecanoyl, n-C14:0) + ATP -> ADP + H+ + 1,2-ditetradecanoyl-sn-glycerol 3-phosphate in the cytosol. Diacylglycerol kinase (n-C14:0), encoded by WP_022967602.1.
- H+ + Phosphate + Cis-tetradec-7-enoyl-[acyl-carrier protein] (n-C14:1) -> Acyl carrier protein + Tetradecanoyl-phosphate (n-C14:1) in the cytosol. Acyl-(acyl carrier protein):phosphate acyltransferase (C14:1), encoded by WP_022966317.1 and WP_084702598.1.
- Glycerol 3-phosphate + Tetradecanoyl-phosphate (n-C14:1) -> 1-tetradec-7-enoyl-sn-glycerol 3-phosphate + H+ + Phosphate in the cytosol. Acyl-phosphate:glycerol-3-phosphate acyltransferase (C14:1), encoded by WP_022966020.1.
- 1-tetradec-7-enoyl-sn-glycerol 3-phosphate + Cis-tetradec-7-enoyl-[acyl-carrier protein] (n-C14:1) -> Acyl carrier protein + 1,2-ditetradec-7-enoyl-sn-glycerol 3-phosphate in the cytosol. 1-tetradec-7-enoyl-sn-glycerol 3-phosphate O-acyltransferase (n-C14:1) (EC 2.3.1.51), encoded by WP_022966135.1.
- H2O + 1,2-ditetradec-7-enoyl-sn-glycerol 3-phosphate -> 1,2-Diacyl-sn-glycerol (ditetradec-7-enoyl, n-C14:1) + Phosphate in the cytosol. Phosphatidate phosphatase (n-C14:1), no gene assigned.
- 1,2-Diacyl-sn-glycerol (ditetradec-7-enoyl, n-C14:1) + ATP -> ADP + H+ + 1,2-ditetradec-7-enoyl-sn-glycerol 3-phosphate in the cytosol. Diacylglycerol kinase (n-C14:1), encoded by WP_022967602.1.
- H+ + Palmitoyl-ACP (n-C16:0ACP) + Phosphate -> Acyl carrier protein + Hexadecanoyl-phosphate (n-C16:0) in the cytosol. Acyl-(acyl carrier protein):phosphate acyltransferase (C16:0), encoded by WP_022966317.1 and WP_084702598.1.
- Glycerol 3-phosphate + Hexadecanoyl-phosphate (n-C16:0) -> 1-hexadecanoyl-sn-glycerol 3-phosphate + H+ + Phosphate in the cytosol. Acyl-phosphate:glycerol-3-phosphate acyltransferase (C16:0), encoded by WP_022966020.1.
- 1-hexadecanoyl-sn-glycerol 3-phosphate + Palmitoyl-ACP (n-C16:0ACP) -> Acyl carrier protein + 1,2-dihexadecanoyl-sn-glycerol 3-phosphate in the cytosol. 1-hexadecanoyl-sn-glycerol 3-phosphate O-acyltransferase (n-C16:0) (EC 2.3.1.51), encoded by WP_022966135.1.
- CTP + H+ + 1,2-dihexadecanoyl-sn-glycerol 3-phosphate -> CDP-1,2-dihexadecanoylglycerol + Diphosphate in the cytosol. CDP-diacylglycerol synthetase (n-C16:0) (EC 2.7.7.41), encoded by WP_022967106.1.
- CDP-1,2-dihexadecanoylglycerol + Myo-Inositol -> CMP + H+ + Phosphatidyl 1D myo inositol in the cytosol. CDPPT160, no gene assigned.
- CDP-1,2-dihexadecanoylglycerol + Glycerol 3-phosphate -> CMP + H+ + Phosphatidylglycerophosphate (dihexadecanoyl, n-C16:0) in the cytosol. Phosphatidylglycerol synthase (n-C16:0) (EC 2.7.8.5), encoded by WP_022965070.1.
- H2O + Phosphatidylglycerophosphate (dihexadecanoyl, n-C16:0) -> Phosphatidylglycerol (dihexadecanoyl, n-C16:0) + Phosphate in the cytosol. Phosphatidylglycerol phosphate phosphatase (n-C16:0) (EC 3.1.3.27), encoded by WP_022964986.1.
- CDP-1,2-dihexadecanoylglycerol + L-Serine -> CMP + H+ + Phosphatidylserine (dihexadecanoyl, n-C16:0) in the cytosol. Phosphatidylserine syntase (n-C16:0) (EC 2.7.8.8), encoded by WP_022965929.1.
- H+ + Phosphatidylserine (dihexadecanoyl, n-C16:0) -> CO2 + Phosphatidylethanolamine (dihexadecanoyl, n-C16:0) in the cytosol. Phosphatidylserine decarboxylase (n-C16:0) (EC 4.1.1.65), encoded by WP_022965173.1.
- H+ + Cis-hexadec-9-enoyl-[acyl-carrier protein] (n-C16:1) + Phosphate -> Acyl carrier protein + Hexadecanoyl-phosphate (n-C16:1) in the cytosol. Acyl-(acyl carrier protein):phosphate acyltransferase (C16:1), encoded by WP_022966317.1 and WP_084702598.1.
- Glycerol 3-phosphate + Hexadecanoyl-phosphate (n-C16:1) -> 1-hexadec-9-enoyl-sn-glycerol 3-phosphate + H+ + Phosphate in the cytosol. Acyl-phosphate:glycerol-3-phosphate acyltransferase (C16:1), encoded by WP_022966020.1.
- 1-hexadec-9-enoyl-sn-glycerol 3-phosphate + Cis-hexadec-9-enoyl-[acyl-carrier protein] (n-C16:1) -> Acyl carrier protein + 1,2-dihexadec-9-enoyl-sn-glycerol 3-phosphate in the cytosol. 1-hexadec-7-enoyl-sn-glycerol 3-phosphate O-acyltransferase (n-C16:1) (EC 2.3.1.51), encoded by WP_022966135.1.
- CTP + H+ + 1,2-dihexadec-9-enoyl-sn-glycerol 3-phosphate -> CDP-1,2-dihexadec-9-enoylglycerol + Diphosphate in the cytosol. CDP-diacylglycerol synthetase (n-C16:1) (EC 2.7.7.41), encoded by WP_022967106.1.
- CDP-1,2-dihexadec-9-enoylglycerol + Glycerol 3-phosphate -> CMP + H+ + Phosphatidylglycerophosphate (dihexadec-9-enoyl, n-C16:1) in the cytosol. Phosphatidylglycerol synthase (n-C16:1) (EC 2.7.8.5), encoded by WP_022965070.1.
- H2O + Phosphatidylglycerophosphate (dihexadec-9-enoyl, n-C16:1) -> Phosphatidylglycerol (dihexadec-9-enoyl, n-C16:1) + Phosphate in the cytosol. Phosphatidylglycerol phosphate phosphatase (n-C16:1) (EC 3.1.3.27), encoded by WP_022964986.1.
- CDP-1,2-dihexadec-9-enoylglycerol + L-Serine -> CMP + H+ + Phosphatidylserine (dihexadec-9-enoyl, n-C16:1) in the cytosol. Phosphatidylserine syntase (n-C16:1) (EC 2.7.8.8), encoded by WP_022965929.1.
- H+ + Phosphatidylserine (dihexadec-9-enoyl, n-C16:1) -> CO2 + Phosphatidylethanolamine (dihexadec-9enoyl, n-C16:1) in the cytosol. Phosphatidylserine decarboxylase (n-C16:1) (EC 4.1.1.65), encoded by WP_022965173.1.
- H+ + Octadecanoyl-ACP (n-C18:0ACP) + Phosphate -> Acyl carrier protein + Octadecanoyl-phosphate (n-C18:0) in the cytosol. Acyl-(acyl carrier protein):phosphate acyltransferase (C18:0), encoded by WP_022966317.1 and WP_084702598.1.
- Glycerol 3-phosphate + Octadecanoyl-phosphate (n-C18:0) -> 1-octadecanoyl-sn-glycerol 3-phosphate + H+ + Phosphate in the cytosol. Acyl-phosphate:glycerol-3-phosphate acyltransferase (C18:0), encoded by WP_022966020.1.
- 1-octadecanoyl-sn-glycerol 3-phosphate + Octadecanoyl-ACP (n-C18:0ACP) -> Acyl carrier protein + 1,2-dioctadecanoyl-sn-glycerol 3-phosphate in the cytosol. 1-octadecanoyl-sn-glycerol 3-phosphate O-acyltransferase (n-C18:0) (EC 2.3.1.51), encoded by WP_022966135.1.
- CTP + H+ + 1,2-dioctadecanoyl-sn-glycerol 3-phosphate -> CDP-1,2-dioctadecanoylglycerol + Diphosphate in the cytosol. CDP-diacylglycerol synthetase (n-C18:0) (EC 2.7.7.41), encoded by WP_022967106.1.
- CDP-1,2-dioctadecanoylglycerol + Glycerol 3-phosphate -> CMP + H+ + Phosphatidylglycerophosphate (dioctadecanoyl, n-C18:0) in the cytosol. Phosphatidylglycerol synthase (n-C18:0) (EC 2.7.8.5), encoded by WP_022965070.1.
- H2O + Phosphatidylglycerophosphate (dioctadecanoyl, n-C18:0) -> Phosphatidylglycerol (dioctadecanoyl, n-C18:0) + Phosphate in the cytosol. Phosphatidylglycerol phosphate phosphatase (n-C18:0) (EC 3.1.3.27), encoded by WP_022964986.1.
- CDP-1,2-dioctadecanoylglycerol + L-Serine -> CMP + H+ + Phosphatidylserine (dioctadecanoyl, n-C18:0) in the cytosol. Phosphatidylserine syntase (n-C18:0) (EC 2.7.8.8), encoded by WP_022965929.1.
- H+ + Phosphatidylserine (dioctadecanoyl, n-C18:0) -> CO2 + Phosphatidylethanolamine (dioctadecanoyl, n-C18:0) in the cytosol. Phosphatidylserine decarboxylase (n-C18:0) (EC 4.1.1.65), encoded by WP_022965173.1.
- H2O + 1,2-dioctadecanoyl-sn-glycerol 3-phosphate -> 1,2-Diacyl-sn-glycerol (dioctadecanoyl, n-C18:0) + Phosphate in the cytosol. Phosphatidate phosphatase (n-C18:0), no gene assigned.
- 1,2-Diacyl-sn-glycerol (dioctadecanoyl, n-C18:0) + ATP -> ADP + H+ + 1,2-dioctadecanoyl-sn-glycerol 3-phosphate in the cytosol. Diacylglycerol kinase (n-C18:0), encoded by WP_022967602.1.
- H+ + Cis-octadec-11-enoyl-[acyl-carrier protein] (n-C18:1) + Phosphate -> Acyl carrier protein + Octadecanoyl-phosphate (n-C18:1) in the cytosol. Acyl-(acyl carrier protein):phosphate acyltransferase (C18:1), encoded by WP_022966317.1 and WP_084702598.1.
- Glycerol 3-phosphate + Octadecanoyl-phosphate (n-C18:1) -> 1-octadec-11-enoyl-sn-glycerol 3-phosphate + H+ + Phosphate in the cytosol. Acyl-phosphate:glycerol-3-phosphate acyltransferase (C18:1), encoded by WP_022966020.1.
- 1-octadec-11-enoyl-sn-glycerol 3-phosphate + Cis-octadec-11-enoyl-[acyl-carrier protein] (n-C18:1) -> Acyl carrier protein + 1,2-dioctadec-11-enoyl-sn-glycerol 3-phosphate in the cytosol. 1-octadec-7-enoyl-sn-glycerol 3-phosphate O-acyltransferase (n-C18:1) (EC 2.3.1.51), encoded by WP_022966135.1.
- CTP + H+ + 1,2-dioctadec-11-enoyl-sn-glycerol 3-phosphate -> CDP-1,2-dioctadec-11-enoylglycerol + Diphosphate in the cytosol. CDP-diacylglycerol synthetase (n-C18:1) (EC 2.7.7.41), encoded by WP_022967106.1.
- CDP-1,2-dioctadec-11-enoylglycerol + Glycerol 3-phosphate -> CMP + H+ + Phosphatidylglycerophosphate (dioctadec-11-enoyl, n-C18:1) in the cytosol. Phosphatidylglycerol synthase (n-C18:1) (EC 2.7.8.5), encoded by WP_022965070.1.
- H2O + Phosphatidylglycerophosphate (dioctadec-11-enoyl, n-C18:1) -> Phosphatidylglycerol (dioctadec-11-enoyl, n-C18:1) + Phosphate in the cytosol. Phosphatidylglycerol phosphate phosphatase (n-C18:1) (EC 3.1.3.27), encoded by WP_022964986.1.
- CDP-1,2-dioctadec-11-enoylglycerol + L-Serine -> CMP + H+ + Phosphatidylserine (dioctadec-11-enoyl, n-C18:1) in the cytosol. Phosphatidylserine syntase (n-C18:1) (EC 2.7.8.8), encoded by WP_022965929.1.
- H+ + Phosphatidylserine (dioctadec-11-enoyl, n-C18:1) -> CO2 + Phosphatidylethanolamine (dioctadec-11-enoyl, n-C18:1) in the cytosol. Phosphatidylserine decarboxylase (n-C18:1) (EC 4.1.1.65), encoded by WP_022965173.1.
- 1,2-Diacyl-sn-glycerol (dihexadecanoyl, n-C16:0) + ATP -> ADP + H+ + 1,2-dihexadecanoyl-sn-glycerol 3-phosphate in the cytosol. Diacylglycerol kinase (n-C16:0) (EC 2.7.1.107), encoded by WP_022967602.1.
- Dodecanoyl-ACP (n-C12:0ACP) + Glycerol 3-phosphate -> 1-dodecanoyl-sn-glycerol 3-phosphate + Acyl carrier protein in the cytosol. Glycerol-3-phosphate acyltransferase (C12:0) (EC 2.3.1.15), encoded by WP_022967160.1.
- Glycerol 3-phosphate + Palmitoyl-ACP (n-C16:0ACP) -> 1-hexadecanoyl-sn-glycerol 3-phosphate + Acyl carrier protein in the cytosol. Glycerol-3-phosphate acyltransferase (C16:0) (EC 2.3.1.15), encoded by WP_022967160.1.
- Glycerol 3-phosphate + Cis-hexadec-9-enoyl-[acyl-carrier protein] (n-C16:1) -> 1-hexadec-9-enoyl-sn-glycerol 3-phosphate + Acyl carrier protein in the cytosol. Glycerol-3-phosphate acyltransferase (C16:1) (EC 2.3.1.15), encoded by WP_022967160.1.
- Glycerol 3-phosphate + Octadecanoyl-ACP (n-C18:0ACP) -> 1-octadecanoyl-sn-glycerol 3-phosphate + Acyl carrier protein in the cytosol. Glycerol-3-phosphate acyltransferase (C18:0) (EC 2.3.1.15), encoded by WP_022967160.1.
- Glycerol 3-phosphate + Cis-octadec-11-enoyl-[acyl-carrier protein] (n-C18:1) -> 1-octadec-11-enoyl-sn-glycerol 3-phosphate + Acyl carrier protein in the cytosol. Glycerol-3-phosphate acyltransferase (C18:1) (EC 2.3.1.15), encoded by WP_022967160.1.
- Glycerol 3-phosphate + Menaquinone 7 -> Dihydroxyacetone phosphate + Menaquinol 7 in the cytosol. Glycerol 3 phosphate dehydrogenase  menaquinone 7, encoded by WP_022966870.1.
- H2O + Phosphatidylglycerophosphate (didodecanoyl, n-C12:0) -> Phosphatidylglycerol (didodecanoyl, n-C12:0) + Phosphate in the periplasm. Phosphatidylglycerol phosphate phosphatase (periplasm, n-C14:0) (EC 3.1.3.27), encoded by WP_022964986.1.
- 2 Phosphatidylglycerol (didodecanoyl, n-C12:0) <-> Cardiolipin (tetradodecanoyl, n-C12:0) + Glycerol in the periplasm. Cardiolipin synthase (periplasmic, n-C12:0), encoded by WP_022966853.1 or WP_028244183.1.
- Cardiolipin (tetradodecanoyl, n-C12:0) + H2O -> H+ + 1,2-didodecanoyl-sn-glycerol 3-phosphate + Phosphatidylglycerol (didodecanoyl, n-C12:0) in the periplasm. Cardiolipin hydrolase (periplasm, n-C12:0), no gene assigned.
- H2O + 1,2-didodecanoyl-sn-glycerol 3-phosphate -> 1-dodecanoyl-sn-glycerol 3-phosphate + Dodecanoate (n-C12:0) + H+ in the periplasm. Phospholipase A2 (phosphatidate, n-C12:0) (periplasm) (EC 3.1.1.4), no gene assigned.
- 1-dodecanoyl-sn-glycerol 3-phosphate + H2O -> Dodecanoate (n-C12:0) + Glycerol 3-phosphate + H+ in the periplasm. Lysophospholipase L1 (2-acylglycerophosphotidate, n-C12:0) (periplasm) (EC 3.1.1.5), encoded by WP_022965888.1.
- 2 Phosphatidylglycerol (dihexadecanoyl, n-C16:0) <-> Cardiolipin (tetrahexadecanoyl, n-C16:0) + Glycerol in the periplasm. Cardiolipin synthase (periplasmic, n-C16:0), encoded by WP_022966853.1 or WP_028244183.1.
- Cardiolipin (tetrahexadecanoyl, n-C16:0) + H2O -> H+ + 1,2-dihexadecanoyl-sn-glycerol 3-phosphate + Phosphatidylglycerol (dihexadecanoyl, n-C16:0) in the periplasm. Cardiolipin hydrolase (periplasm, n-C16:0), no gene assigned.
- H2O + 1,2-dihexadecanoyl-sn-glycerol 3-phosphate -> 1-hexadecanoyl-sn-glycerol 3-phosphate + H+ + Hexadecanoate (n-C16:0) in the periplasm. Phospholipase A2 (phosphatidate, n-C16:0) (periplasm) (EC 3.1.1.4), no gene assigned.
- 1-hexadecanoyl-sn-glycerol 3-phosphate + H2O -> Glycerol 3-phosphate + H+ + Hexadecanoate (n-C16:0) in the periplasm. Lysophospholipase L1 (2-acylglycerophosphotidate, n-C16:0) (periplasm) (EC 3.1.1.5), encoded by WP_022965888.1.
- 2 Phosphatidylglycerol (dihexadec-9-enoyl, n-C16:1) <-> Cardiolipin (tetrahexadec-9-enoyl, n-C16:1) + Glycerol in the periplasm. Cardiolipin synthase (periplasmic, n-C16:1), encoded by WP_022966853.1 or WP_028244183.1.
- Cardiolipin (tetrahexadec-9-enoyl, n-C16:1) + H2O -> H+ + 1,2-dihexadec-9-enoyl-sn-glycerol 3-phosphate + Phosphatidylglycerol (dihexadec-9-enoyl, n-C16:1) in the periplasm. Cardiolipin hydrolase (periplasm, n-C16:1), no gene assigned.
- H2O + 1,2-dihexadec-9-enoyl-sn-glycerol 3-phosphate -> 1-hexadec-9-enoyl-sn-glycerol 3-phosphate + H+ + Hexadecenoate (n-C16:1) in the periplasm. Phospholipase A2 (phosphatidate, n-C16:1) (periplasm), no gene assigned.
- 1-hexadec-9-enoyl-sn-glycerol 3-phosphate + H2O -> Glycerol 3-phosphate + H+ + Hexadecenoate (n-C16:1) in the periplasm. Lysophospholipase L1 (2-acylglycerophosphotidate, n-C16:1) (periplasm), encoded by WP_022965888.1.
- 2 Phosphatidylglycerol (dioctadecanoyl, n-C18:0) <-> Cardiolipin (tetraoctadecanoyl, n-C18:0) + Glycerol in the periplasm. Cardiolipin synthase (periplasmic, n-C18:0), encoded by WP_022966853.1 or WP_028244183.1.
- Cardiolipin (tetraoctadecanoyl, n-C18:0) + H2O -> H+ + 1,2-dioctadecanoyl-sn-glycerol 3-phosphate + Phosphatidylglycerol (dioctadecanoyl, n-C18:0) in the periplasm. Cardiolipin hydrolase (periplasm, n-C18:0), no gene assigned.
- H2O + 1,2-dioctadecanoyl-sn-glycerol 3-phosphate -> 1-octadecanoyl-sn-glycerol 3-phosphate + H+ + Octadecanoate (n-C18:0) in the periplasm. Phospholipase A2 (phosphatidate, n-C18:0) (periplasm) (EC 3.1.1.4), no gene assigned.
- 1-octadecanoyl-sn-glycerol 3-phosphate + H2O -> Glycerol 3-phosphate + H+ + Octadecanoate (n-C18:0) in the periplasm. Lysophospholipase L1 (2-acylglycerophosphotidate, n-C18:0) (periplasm) (EC 3.1.1.5), encoded by WP_022965888.1.
- 2 Phosphatidylglycerol (dioctadec-11-enoyl, n-C18:1) <-> Cardiolipin (tetraoctadec-11-enoyl, n-C18:1) + Glycerol in the periplasm. Cardiolipin synthase (periplasmic, n-C18:1), encoded by WP_022966853.1 or WP_028244183.1.
- Cardiolipin (tetraoctadec-11-enoyl, n-C18:1) + H2O -> H+ + 1,2-dioctadec-11-enoyl-sn-glycerol 3-phosphate + Phosphatidylglycerol (dioctadec-11-enoyl, n-C18:1) in the periplasm. Cardiolipin hydrolase (periplasm, n-C18:1), no gene assigned.
- H2O + 1,2-dioctadec-11-enoyl-sn-glycerol 3-phosphate -> 1-octadec-11-enoyl-sn-glycerol 3-phosphate + H+ + Octadecenoate (n-C18:1) in the periplasm. Phospholipase A2 (phosphatidate, n-C18:1) (periplasm), no gene assigned.
- 1-octadec-11-enoyl-sn-glycerol 3-phosphate + H2O -> Glycerol 3-phosphate + H+ + Octadecenoate (n-C18:1) in the periplasm. Lysophospholipase L1 (2-acylglycerophosphotidate, n-C18:1) (periplasm), encoded by WP_022965888.1.
- H2O + Phosphatidylglycerophosphate (dihexadecanoyl, n-C16:0) -> Phosphatidylglycerol (dihexadecanoyl, n-C16:0) + Phosphate in the periplasm. Phosphatidylglycerol phosphate phosphatase (periplasm, n-C16:0) (EC 3.1.3.27), encoded by WP_022964986.1.
- H2O + Phosphatidylglycerophosphate (dihexadec-9-enoyl, n-C16:1) -> Phosphatidylglycerol (dihexadec-9-enoyl, n-C16:1) + Phosphate in the periplasm. Phosphatidylglycerol phosphate phosphatase (periplasm, n-C16:1) (EC 3.1.3.27), encoded by WP_022964986.1.
- H2O + Phosphatidylglycerophosphate (dioctadecanoyl, n-C18:0) -> Phosphatidylglycerol (dioctadecanoyl, n-C18:0) + Phosphate in the periplasm. Phosphatidylglycerol phosphate phosphatase (periplasm, n-C18:0) (EC 3.1.3.27), encoded by WP_022964986.1.
- H2O + Phosphatidylglycerophosphate (dioctadec-11-enoyl, n-C18:1) -> Phosphatidylglycerol (dioctadec-11-enoyl, n-C18:1) + Phosphate in the periplasm. Phosphatidylglycerol phosphate phosphatase (periplasm, n-C18:1) (EC 3.1.3.27), encoded by WP_022964986.1.
- H2O + Phosphatidylethanolamine (ditetradecanoyl, n-C14:0) -> 2-Acyl-sn-glycero-3-phosphoethanolamine (n-C14:0) + H+ + Tetradecanoate (n-C14:0) in the periplasm. Phospholipase A1 (phosphatidylethanolamine, n-C14:0) (periplasm), no gene assigned.
- H2O + Phosphatidylethanolamine (ditetradec-7-enoyl, n-C14:1) -> 2-Acyl-sn-glycero-3-phosphoethanolamine (n-C14:1) + H+ + Tetradecenoate (n-C14:1) in the periplasm. Phospholipase A1 (phosphatidylethanolamine, n-C14:1) (periplasm), no gene assigned.
- H2O + Phosphatidylglycerol (ditetradecanoyl, n-C14:0) -> 2-Acyl-sn-glycero-3-phosphoglycerol (n-C14:0) + H+ + Tetradecanoate (n-C14:0) in the periplasm. Phospholipase A1 (phosphatidylglycerol, n-C14:0) (periplasm), no gene assigned.
- H2O + Phosphatidylglycerol (ditetradec-7-enoyl, n-C14:1) -> 2-Acyl-sn-glycero-3-phosphoglycerol (n-C14:1) + H+ + Tetradecenoate (n-C14:1) in the periplasm. Phospholipase A1 (phosphatidylglycerol, n-C14:1) (periplasm), no gene assigned.
- H2O + 1,2-ditetradecanoyl-sn-glycerol 3-phosphate -> 1-tetradecanoyl-sn-glycerol 3-phosphate + H+ + Tetradecanoate (n-C14:0) in the periplasm. Phospholipase A2 (phosphatidate, n-C14:0) (periplasm) (EC 3.1.1.4), no gene assigned.
- 1-tetradecanoyl-sn-glycerol 3-phosphate + H2O -> Glycerol 3-phosphate + H+ + Tetradecanoate (n-C14:0) in the periplasm. Lysophospholipase L1 (2-acylglycerophosphotidate, n-C14:0) (periplasm) (EC 3.1.1.5), encoded by WP_022965888.1.
- H2O + 1,2-ditetradec-7-enoyl-sn-glycerol 3-phosphate -> 1-tetradec-7-enoyl-sn-glycerol 3-phosphate + H+ + Tetradecenoate (n-C14:1) in the periplasm. Phospholipase A2 (phosphatidate, n-C14:1) (periplasm) (EC 3.1.1.4), no gene assigned.
- 1-tetradec-7-enoyl-sn-glycerol 3-phosphate + H2O -> Glycerol 3-phosphate + H+ + Tetradecenoate (n-C14:1) in the periplasm. Lysophospholipase L1 (2-acylglycerophosphotidate, n-C14:1) (periplasm) (EC 3.1.1.5), encoded by WP_022965888.1.
- H2O + Phosphatidylethanolamine (didodecanoyl, n-C12:0) -> 1-Acyl-sn-glycero-3-phosphoethanolamine (n-C12:0) + Dodecanoate (n-C12:0) + H+ in the periplasm. Phospholipase A2 (phosphatidylethanolamine, n-C12:0) (periplasm), no gene assigned.
- 1-Acyl-sn-glycero-3-phosphoethanolamine (n-C12:0) + H2O -> Dodecanoate (n-C12:0) + Sn-Glycero-3-phosphoethanolamine + H+ in the periplasm. Lysophospholipase L1 (2-acylglycerophosphoethanolamine, n-C12:0) (periplasm), encoded by WP_022965888.1.
- H2O + Phosphatidylethanolamine (dihexadecanoyl, n-C16:0) -> 1-Acyl-sn-glycero-3-phosphoethanolamine (n-C16:0) + H+ + Hexadecanoate (n-C16:0) in the periplasm. Phospholipase A2 (phosphatidylethanolamine, n-C16:0) (periplasm), no gene assigned.
- 1-Acyl-sn-glycero-3-phosphoethanolamine (n-C16:0) + H2O -> Sn-Glycero-3-phosphoethanolamine + H+ + Hexadecanoate (n-C16:0) in the periplasm. Lysophospholipase L1 (2-acylglycerophosphoethanolamine, n-C16:0) (periplasm), encoded by WP_022965888.1.
- H2O + Phosphatidylethanolamine (dihexadec-9enoyl, n-C16:1) -> 1-Acyl-sn-glycero-3-phosphoethanolamine (n-C16:1) + H+ + Hexadecenoate (n-C16:1) in the periplasm. Phospholipase A2 (phosphatidylethanolamine, n-C16:1) (periplasm), no gene assigned.
- 1-Acyl-sn-glycero-3-phosphoethanolamine (n-C16:1) + H2O -> Sn-Glycero-3-phosphoethanolamine + H+ + Hexadecenoate (n-C16:1) in the periplasm. Lysophospholipase L1 (2-acylglycerophosphoethanolamine, n-C16:1) (periplasm), encoded by WP_022965888.1.
- H2O + Phosphatidylethanolamine (dioctadecanoyl, n-C18:0) -> 1-Acyl-sn-glycero-3-phosphoethanolamine (n-C18:0) + H+ + Octadecanoate (n-C18:0) in the periplasm. Phospholipase A2 (phosphatidylethanolamine, n-C18:0) (periplasm), no gene assigned.
- 1-Acyl-sn-glycero-3-phosphoethanolamine (n-C18:0) + H2O -> Sn-Glycero-3-phosphoethanolamine + H+ + Octadecanoate (n-C18:0) in the periplasm. Lysophospholipase L1 (2-acylglycerophosphoethanolamine, n-C18:0) (periplasm), encoded by WP_022965888.1.
- H2O + Phosphatidylethanolamine (dioctadec-11-enoyl, n-C18:1) -> 1-Acyl-sn-glycero-3-phosphoethanolamine (n-C18:1) + H+ + Octadecenoate (n-C18:1) in the periplasm. Phospholipase A2 (phosphatidylethanolamine, n-C18:1) (periplasm), no gene assigned.
- 1-Acyl-sn-glycero-3-phosphoethanolamine (n-C18:1) + H2O -> Sn-Glycero-3-phosphoethanolamine + H+ + Octadecenoate (n-C18:1) in the periplasm. Lysophospholipase L1 (2-acylglycerophosphoethanolamine, n-C18:1) (periplasm), encoded by WP_022965888.1.

Genes: WP_022967395.1, WP_022966317.1, WP_084702598.1, WP_022966135.1, WP_022966020.1, WP_022966853.1, WP_028244183.1, WP_022967602.1, WP_022967106.1, WP_022967160.1, WP_022966870.1, WP_022965888.1, WP_022964986.1, WP_022965070.1, WP_022965173.1, WP_022965929.1